A KEGG organism pathway
Organism: Aureococcus anophagefferens (Eukaryotes > Protists > Stramenopiles > Pelagophytes)
Projected from a reference pathway through KEGG orthologs, so not all of it need apply to this organism.

## Interactions and regulation (reference wiring, genes placed by orthology)
- AURANDRAFT_55048 [PABPC]/AURANDRAFT_70409 [PABPC] activates AURANDRAFT_72726 [PAN3] by binding.
- AURANDRAFT_55048 [PABPC]/AURANDRAFT_70409 [PABPC] activates AURANDRAFT_52324 [CNOT7_8].

## Genes
- AURANDRAFT_13102: hypothetical protein [K12584; EC 3.6.1.59]
- AURANDRAFT_4556: hypothetical protein [K03679]
- AURANDRAFT_31793: hypothetical protein [K03681]
- AURANDRAFT_32271: hypothetical protein [K03681]
- AURANDRAFT_63530: hypothetical protein [K12591; EC 3.1.13.-]
- AURANDRAFT_68978: hypothetical protein [K03514; EC 2.7.7.19]
- AURANDRAFT_268: hypothetical protein [K12598; EC 5.6.2.6]
- AURANDRAFT_28597: hypothetical protein [K12602]
- AURANDRAFT_71920: hypothetical protein [K12603; EC 3.1.13.4]
- AURANDRAFT_55061: hypothetical protein [K12580]
- AURANDRAFT_72374: hypothetical protein [K12580]
- AURANDRAFT_52324: hypothetical protein [K12581]
- AURANDRAFT_69805: hypothetical protein [K12606]
- AURANDRAFT_4640: hypothetical protein [K12608]
- AURANDRAFT_5221: hypothetical protein [K12608]
- AURANDRAFT_5390: hypothetical protein [K12608]
- AURANDRAFT_29382: hypothetical protein [K14442; EC 5.6.2.6]
- AURANDRAFT_55048: hypothetical protein [K13126]
- AURANDRAFT_70409: hypothetical protein [K13126]
- AURANDRAFT_72726: hypothetical protein [K12572]
- AURANDRAFT_13930: hypothetical protein [K12613; EC 3.6.1.62]
- AURANDRAFT_35236: hypothetical protein [K12614; EC 5.6.2.7]
- AURANDRAFT_39444: hypothetical protein [K12614; EC 5.6.2.7]
- AURANDRAFT_52587: hypothetical protein [K12614; EC 5.6.2.7]
- AURANDRAFT_72740: hypothetical protein [K12620]
- AURANDRAFT_33162: hypothetical protein [K12621]
- AURANDRAFT_25994: hypothetical protein [K12623]
- AURANDRAFT_9330: hypothetical protein [K12624]
- AURANDRAFT_9792: hypothetical protein [K12624]
- AURANDRAFT_21376: hypothetical protein [K12625]
- AURANDRAFT_33181: hypothetical protein [K12626]
- AURANDRAFT_23509: hypothetical protein [K12627]
- AURANDRAFT_11394: hypothetical protein [K01689; EC 4.2.1.11]
- AURANDRAFT_18785: hypothetical protein [K01689; EC 4.2.1.11]
- AURANDRAFT_24196: hypothetical protein [K01689; EC 4.2.1.11]
- AURANDRAFT_59314: hypothetical protein [K00962; EC 2.7.7.8]
- AURANDRAFT_26856: hypothetical protein [K03654; EC 5.6.2.4]
- AURANDRAFT_2057: hypothetical protein [K00850; EC 2.7.1.11]
- AURANDRAFT_2184: hypothetical protein [K00850; EC 2.7.1.11]
- AURANDRAFT_31362: hypothetical protein [K00850; EC 2.7.1.11]
- AURANDRAFT_23003: hypothetical protein [K04043]

The pathway described above: RNA degradation - Aureococcus anophagefferens
KEGG pathway aaf03018
Class: Genetic Information Processing > Folding, sorting and degradation

The correct processing, quality control and turnover of cellular RNA molecules are critical to many aspects in the expression of genetic information. In eukaryotes, two major pathways of mRNA decay exist and both pathways are initiated by poly(A) shortening of the mRNA. In the 5' to 3' pathway, this is followed by decapping which then permits the 5' to 3' exonucleolytic degradation of transcripts. In the 3' to 5' pathway, the exosome, a large multisubunit complex, plays a key role. The exosome exists in archaeal cells, too. In bacteria, endoribonuclease E, a key enzyme involved in RNA decay and processing, organizes a protein complex called degradosome. RNase E or R interacts with the phosphate-dependent exoribonuclease polynucleotide phosphorylase, DEAD-box helicases, and additional factors in the RNA-degrading complex.
